Organism: Kerstersia gyiorum. Proteins placed by automatic annotation (unreviewed entries).

Member: D-alanine--D-alanine ligase (EC 6.3.2.4). Genes: ddl (AAV32_15630, A0A171KP70)
  2 D-alanine + ATP = D-alanyl-D-alanine + ADP + phosphate + H(+) [RHEA:11224]
Member: UDP-N-acetylmuramate dehydrogenase (EC 1.3.1.98). Genes: murB (AAV32_14950, A0A171KPG9)
  UDP-N-acetyl-alpha-D-muramate + NADP(+) = UDP-N-acetyl-3-O-(1-carboxyvinyl)-alpha-D-glucosamine + NADPH + H(+) [RHEA:12248]
Member: UDP-N-acetylmuramoyl-L-alanine--D-glutamate ligase (EC 6.3.2.9). Genes: murD (AAV32_15650, A0A171KP74)
  UDP-N-acetyl-alpha-D-muramoyl-L-alanine + D-glutamate + ATP = UDP-N-acetyl-alpha-D-muramoyl-L-alanyl-D-glutamate + ADP + phosphate + H(+) [RHEA:16429]
Member: UDP-N-acetylglucosamine 1-carboxyvinyltransferase (EC 2.5.1.7). Genes: murA (AAV32_13385, A0A171KQ16)
  phosphoenolpyruvate + UDP-N-acetyl-alpha-D-glucosamine = UDP-N-acetyl-3-O-(1-carboxyvinyl)-alpha-D-glucosamine + phosphate [RHEA:18681]
Member: UDP-N-acetylmuramate--L-alanine ligase (EC 6.3.2.8). Genes: murC (AAV32_15635, A0A171KP71)
  UDP-N-acetyl-alpha-D-muramate + L-alanine + ATP = UDP-N-acetyl-alpha-D-muramoyl-L-alanine + ADP + phosphate + H(+) [RHEA:23372]
Member: UDP-N-acetylmuramoyl-L-alanyl-D-glutamate--2,6-diaminopimelate ligase (EC 6.3.2.13); UDP-N-acetylmuramoyl-tripeptide--D-alanyl-D-alanine ligase (EC 6.3.2.10). Genes: murE (AAV32_15660, A0A171KP76)
  UDP-N-acetyl-alpha-D-muramoyl-L-alanyl-D-glutamate + meso-2,6-diaminopimelate + ATP = UDP-N-acetyl-alpha-D-muramoyl-L-alanyl-gamma-D-glutamyl-meso-2,6-diaminopimelate + ADP + phosphate + H(+) [RHEA:23676]
  D-alanyl-D-alanine + UDP-N-acetyl-alpha-D-muramoyl-L-alanyl-gamma-D-glutamyl-meso-2,6-diaminopimelate + ATP = UDP-N-acetyl-alpha-D-muramoyl-L-alanyl-gamma-D-glutamyl-meso-2,6-diaminopimeloyl-D-alanyl-D-alanine + ADP + phosphate + H(+) [RHEA:28374]
Member: peptidoglycan glycosyltransferase (EC 2.4.99.28). Genes: ftsW (AAV32_15645, A0A171KP73), mtgA (AAV32_12720, A0A171KQF8), mrdB (AAV32_02660, A0A171KWE0), AAV32_03575 (A0A171KX95)
  [GlcNAc-(1->4)-Mur2Ac(oyl-L-Ala-gamma-D-Glu-L-Lys-D-Ala-D-Ala)](n)-di-trans,octa-cis-undecaprenyl diphosphate + beta-D-GlcNAc-(1->4)-Mur2Ac(oyl-L-Ala-gamma-D-Glu-L-Lys-D-Ala-D-Ala)-di-trans,octa-cis-undecaprenyl diphosphate = [GlcNAc-(1->4)-Mur2Ac(oyl-L-Ala-gamma-D-Glu-L-Lys-D-Ala-D-Ala)](n+1)-di-trans,octa-cis-undecaprenyl diphosphate + di-trans,octa-cis-undecaprenyl diphosphate + H(+) [RHEA:23708]
Member: phospho-N-acetylmuramoyl-pentapeptide-transferase (EC 2.7.8.13). Genes: mraY (AAV32_15655, A0A171KP75)
  UDP-N-acetyl-alpha-D-muramoyl-L-alanyl-gamma-D-glutamyl-meso-2,6-diaminopimeloyl-D-alanyl-D-alanine + di-trans,octa-cis-undecaprenyl phosphate = di-trans,octa-cis-undecaprenyl diphospho-N-acetyl-alpha-D-muramoyl-L-alanyl-D-glutamyl-meso-2,6-diaminopimeloyl-D-alanyl-D-alanine + UMP [RHEA:28386]
Member: undecaprenyldiphospho-muramoylpentapeptide beta-N-acetylglucosaminyltransferase (EC 2.4.1.227). Genes: murG (AAV32_15640, A0A171KP72)
  di-trans,octa-cis-undecaprenyl diphospho-N-acetyl-alpha-D-muramoyl-L-alanyl-D-glutamyl-meso-2,6-diaminopimeloyl-D-alanyl-D-alanine + UDP-N-acetyl-alpha-D-glucosamine = di-trans,octa-cis-undecaprenyl diphospho-[N-acetyl-alpha-D-glucosaminyl-(1->4)]-N-acetyl-alpha-D-muramoyl-L-alanyl-D-glutamyl-meso-2,6-diaminopimeloyl-D-alanyl-D-alanine + UDP + H(+) [RHEA:31227]
Other members. Genes: AAV32_15705 (A0A171KNW4), ftsI (AAV32_15665, A0A171KP94), AAV32_10620 (A0A171KRW8), murJ (AAV32_04380, A0A171KTX4), AAV32_03605 (A0A171KWT1)

Pathway: peptidoglycan biosynthesis (cell wall biogenesis) in Kerstersia gyiorum.
